Organism: Flavobacterium macacae. Proteins placed by automatic annotation (unreviewed entries).

Member: lipid IVA 3-deoxy-D-manno-octulosonic acid transferase (EC 2.4.99.12). Genes: EG849_13055 (A0A3P3W2P3)
  lipid IVA (E. coli) + CMP-3-deoxy-beta-D-manno-octulosonate = alpha-Kdo-(2->6)-lipid IVA (E. coli) + CMP + H(+) [RHEA:28066]

Pathway: LPS core biosynthesis (bacterial outer membrane biogenesis) in Flavobacterium macacae.
